NAD(+) biosynthesis in Thielaviopsis punctulata

Class: Cofactor biosynthesis. Proteins placed by automatic annotation (unreviewed entries).

Sub-pathway: NAD(+) from deamido-NAD(+) (L-Gln route)
Step 1 of 1: NAD(+) synthase (glutamine-hydrolyzing) (EC 6.3.5.1). Genes: TD95_001657 (A0A0F4ZG28)
  deamido-NAD(+) + L-glutamine + ATP + H2O = L-glutamate + AMP + diphosphate + NAD(+) + H(+) [RHEA:24384]

Sub-pathway: nicotinate D-ribonucleotide from nicotinate
Step 1 of 1: nicotinate phosphoribosyltransferase (EC 6.3.4.21). Genes: TD95_001928 (A0A0F4ZHH7)
  5-phospho-alpha-D-ribose 1-diphosphate + nicotinate + ATP + H2O = nicotinate beta-D-ribonucleotide + ADP + phosphate + diphosphate [RHEA:36163]

Sub-pathway: quinolinate from L-kynurenine
Step 1 of 3: kynurenine 3-monooxygenase (EC 1.14.13.9). Genes: BNA4 (TD95_003160, A0A0F4ZAA9)
  L-kynurenine + NADPH + O2 + H(+) = 3-hydroxy-L-kynurenine + NADP(+) + H2O [RHEA:20545]
Step 2 of 3: kynureninase (EC 3.7.1.3). Genes: BNA5 (TD95_001035, A0A0F4ZJI6), BNA5 (TD95_003766, A0A0F4ZK05)
  3-hydroxy-L-kynurenine + H2O = 3-hydroxyanthranilate + L-alanine + H(+) [RHEA:25143]
  L-kynurenine + H2O = anthranilate + L-alanine + H(+) [RHEA:16813]
Step 3 of 3: 3-hydroxyanthranilate 3,4-dioxygenase (EC 1.13.11.6). Genes: BNA1 (TD95_001880, A0A0F4ZDG4)
  3-hydroxyanthranilate + O2 = (2Z,4Z)-2-amino-3-carboxymuconate 6-semialdehyde [RHEA:17953]

Sub-pathway: nicotinate D-ribonucleotide from quinolinate
Step 1 of 1: nicotinate-nucleotide diphosphorylase (carboxylating) (EC 2.4.2.19). Genes: TD95_003962 (A0A0F4ZA41)
  nicotinate beta-D-ribonucleotide + CO2 + diphosphate = quinolinate + 5-phospho-alpha-D-ribose 1-diphosphate + 2 H(+) [RHEA:12733]
